Organism: Chroicocephalus maculipennis. Proteins placed by automatic annotation (unreviewed entries).

Member: prostaglandin-E synthase (EC 5.3.99.3). Genes: Ptges2 (CHRMAC_R05818, A0A7K5N3N3)
  prostaglandin H2 = prostaglandin E2 [RHEA:12893]
  prostaglandin H2 = (12S)-hydroxy-(5Z,8E,10E)-heptadecatrienoate + malonaldehyde [RHEA:48644]
Member. Genes: Ptgs1 (CHRMAC_R08970, A0A7K5N4F4)
  (9Z,12Z)-octadecadienoate + AH2 + O2 = (13S)-hydroxy-(9Z,11E)-octadecadienoate + A + H2O [RHEA:75451]
  (9Z,12Z)-octadecadienoate + AH2 + O2 = (13R)-hydroxy-(9Z,11E)-octadecadienoate + A + H2O [RHEA:75455]
  (9Z,12Z)-octadecadienoate + AH2 + O2 = (9R)-hydroxy-(10E,12Z)-octadecadienoate + A + H2O [RHEA:75447]
  (9Z,12Z)-octadecadienoate + AH2 + O2 = (9S)-hydroxy-(10E,12Z)-octadecadienoate + A + H2O [RHEA:75459]

Pathway: prostaglandin biosynthesis (lipid metabolism) in Chroicocephalus maculipennis.
